# Folate biosynthesis - Gordonibacter pamelaeae
KEGG pathway gpa00790
Organism: Gordonibacter pamelaeae (Prokaryotes > Bacteria > Actinomycetota > Gordonibacter)
Projected from a reference pathway through KEGG orthologs, so not all of it need apply to this organism.
Class: Metabolism > Metabolism of cofactors and vitamins

Tetrahydrobiopterin biosynthesis, GTP => BH4 (module M00842, partly present):
1) GTP => Formamidopyrimidine nucleoside triphosphate. GTP + H2O <=> Formamidopyrimidine nucleoside triphosphate (R00428, EC 3.5.4.16). Catalysed by GTP cyclohydrolase IA: GPA_27440.
2) Formamidopyrimidine nucleoside triphosphate => 2,5-Diaminopyrimidine nucleoside triphosphate. Formamidopyrimidine nucleoside triphosphate + H2O <=> 2,5-Diaminopyrimidine nucleoside triphosphate + Formate (R05046, EC 3.5.4.16). Catalysed by GTP cyclohydrolase IA: GPA_27440.
3) 2,5-Diaminopyrimidine nucleoside triphosphate <=> 2,5-Diamino-6-(5'-triphosphoryl-3',4'-trihydroxy-2'-oxopentyl)-amino-4-oxopyrimidine (R05048, EC 3.5.4.16). Catalysed by GTP cyclohydrolase IA: GPA_27440.
4) 2,5-Diamino-6-(5'-triphosphoryl-3',4'-trihydroxy-2'-oxopentyl)-amino-4-oxopyrimidine => 7,8-Dihydroneopterin 3'-triphosphate. 7,8-Dihydroneopterin 3'-triphosphate + H2O <=> 2,5-Diamino-6-(5'-triphosphoryl-3',4'-trihydroxy-2'-oxopentyl)-amino-4-oxopyrimidine (R04639, EC 3.5.4.16). Catalysed by GTP cyclohydrolase IA: GPA_27440.
5) 7,8-Dihydroneopterin 3'-triphosphate => 6-Pyruvoyltetrahydropterin. 7,8-Dihydroneopterin 3'-triphosphate <=> 6-Pyruvoyltetrahydropterin + Triphosphate (R04286, EC 4.2.3.12). Catalysed by 6-pyruvoyltetrahydropterin/6-carboxytetrahydropterin synthase: GPA_06370, GPA_29860.
6) 6-Pyruvoyltetrahydropterin => Tetrahydrobiopterin. Reaction R08208. No gene is listed for this step.

Molybdenum cofactor biosynthesis, GTP => molybdenum cofactor (module M00880, partly present):
1) GTP => (8S)-3',8-Cyclo-7,8-dihydroguanosine 5'-triphosphate. GTP + S-Adenosyl-L-methionine + Reduced acceptor <=> (8S)-3',8-Cyclo-7,8-dihydroguanosine 5'-triphosphate + 5'-Deoxyadenosine + L-Methionine + Acceptor (R09394, EC 4.1.99.22). Catalysed by GTP 3',8-cyclase: GPA_24840.
2) (8S)-3',8-Cyclo-7,8-dihydroguanosine 5'-triphosphate => Precursor Z. (8S)-3',8-Cyclo-7,8-dihydroguanosine 5'-triphosphate + H2O <=> Precursor Z + Diphosphate (R11372, EC 4.6.1.17). Catalysed by cyclic pyranopterin monophosphate synthase: GPA_24830.
3) Precursor Z => Molybdopterin. Reaction R09395. No gene is listed for this step.
4) Molybdopterin => Adenylated molybdopterin. ATP + Molybdopterin <=> Diphosphate + Adenylated molybdopterin (R09726, EC 2.7.7.75). Catalysed by molybdopterin adenylyltransferase: GPA_16290.
5) Adenylated molybdopterin => Molybdoenzyme molybdenum cofactor. Adenylated molybdopterin + Molybdate <=> Molybdoenzyme molybdenum cofactor + AMP + H2O (R09735, EC 2.10.1.1). Catalysed by molybdopterin molybdotransferase: GPA_11240, GPA_16280, GPA_17830.

Further reactions:
7,8-Dihydroneopterin 3'-triphosphate => 6-Carboxy-5,6,7,8-tetrahydropterin. 7,8-Dihydroneopterin 3'-triphosphate + H2O <=> 6-Carboxy-5,6,7,8-tetrahydropterin + Acetaldehyde + Triphosphate (R09959, EC 4.1.2.50). Catalysed by 6-pyruvoyltetrahydropterin/6-carboxytetrahydropterin synthase: GPA_06370, GPA_29860.
